Pathway: Methane metabolism - Mesoterricola silvestris
KEGG pathway msil00680
Organism: Mesoterricola silvestris (Prokaryotes > Bacteria > Acidobacteriota > Mesoterricola)
The steps and any description are KEGG's general ones. This genome's genes are matched to them by orthology.
Only part of this genome's gene assignments is listed here.
Class: Metabolism > Energy metabolism

Serine biosynthesis, glycerate-3P => serine (module M00020, partly present):
(1) 3-Phospho-D-glycerate => 3-Phosphonooxypyruvate. Reaction R01513.
(2) 3-Phosphonooxypyruvate => O-Phospho-L-serine. O-Phospho-L-serine + 2-Oxoglutarate <=> 3-Phosphonooxypyruvate + L-Glutamate (R04173, EC 2.6.1.52). Catalysed by phosphoserine aminotransferase: serC (METEAL_12840).
(3) O-Phospho-L-serine => L-Serine. O-Phospho-L-serine + H2O <=> L-Serine + Orthophosphate (R00582, EC 3.1.3.3). Catalysed by phosphoserine phosphatase: METEAL_00540.

Formaldehyde assimilation, ribulose monophosphate pathway (module M00345, partly present):
(1) D-Ribulose 5-phosphate + Formaldehyde => D-arabino-Hex-3-ulose 6-phosphate. Reaction R05338.
(2) D-arabino-Hex-3-ulose 6-phosphate => D-Fructose 6-phosphate. Reaction R05339.
(3) D-Fructose 6-phosphate => D-Fructose 1,6-bisphosphate. ATP + D-Fructose 6-phosphate <=> ADP + D-Fructose 1,6-bisphosphate (R00756, EC 2.7.1.11). Catalysed by 6-phosphofructokinase 1: pfkA (METEAL_06640); ATP-dependent phosphofructokinase / diphosphate-dependent phosphofructokinase: pfk-2 (METEAL_24430), pfp (METEAL_25830), pfk-1 (METEAL_34470).
(4) D-Fructose 1,6-bisphosphate <=> D-Glyceraldehyde 3-phosphate. D-Fructose 1,6-bisphosphate <=> Glycerone phosphate + D-Glyceraldehyde 3-phosphate (R01068, EC 4.1.2.13). Catalysed by fructose-bisphosphate aldolase, class II: fba (METEAL_14790); fructose-bisphosphate aldolase, class I: METEAL_14710.

Further reactions:
Glycine => L-Serine. 5,10-Methylenetetrahydrofolate + Glycine + H2O <=> Tetrahydrofolate + L-Serine (R00945, EC 2.1.2.1). Catalysed by glycine hydroxymethyltransferase: METEAL_00090.
2-Phospho-D-glycerate <=> Phosphoenolpyruvate. 2-Phospho-D-glycerate <=> Phosphoenolpyruvate + H2O (R00658, EC 4.2.1.11). Catalysed by enolase 1/2/3: eno_1 (METEAL_06860), eno_2 (METEAL_41550).
Coenzyme M 7-mercaptoheptanoylthreonine-phosphate heterodisulfide => Coenzyme B + Coenzyme M. Coenzyme B + Coenzyme M + 2 Oxidized ferredoxin <=> Coenzyme M 7-mercaptoheptanoylthreonine-phosphate heterodisulfide + 2 Reduced ferredoxin + 2 H+ (R11931, EC 1.8.7.3). Catalysed by heterodisulfide reductase subunit A2: hdrA (METEAL_37400); heterodisulfide reductase subunit B2: hdrB (METEAL_37390); heterodisulfide reductase subunit C2: hdrC (METEAL_37380).
Coenzyme M 7-mercaptoheptanoylthreonine-phosphate heterodisulfide => Coenzyme B + Coenzyme M. Coenzyme B + Coenzyme M + 2 Coenzyme F420 + 2 Reduced ferredoxin + 2 H+ <=> Coenzyme M 7-mercaptoheptanoylthreonine-phosphate heterodisulfide + 2 Reduced coenzyme F420 + 2 Oxidized ferredoxin (R11928, EC 1.8.98.4). Catalysed by heterodisulfide reductase subunit A2: hdrA; heterodisulfide reductase subunit B2: hdrB; heterodisulfide reductase subunit C2: hdrC.
Coenzyme M 7-mercaptoheptanoylthreonine-phosphate heterodisulfide => Coenzyme B + Coenzyme M. Coenzyme B + Coenzyme M + 2 Reduced ferredoxin + 2 H+ <=> Coenzyme M 7-mercaptoheptanoylthreonine-phosphate heterodisulfide + 2 Oxidized ferredoxin + 2 Hydrogen (R11943, EC 1.8.98.5). Catalysed by heterodisulfide reductase subunit A2: hdrA; heterodisulfide reductase subunit B2: hdrB; heterodisulfide reductase subunit C2: hdrC; F420-non-reducing hydrogenase iron-sulfur subunit: mvhD (METEAL_37410), METEAL_40190.
Coenzyme M 7-mercaptoheptanoylthreonine-phosphate heterodisulfide => Coenzyme B + Coenzyme M. Coenzyme B + Coenzyme M + 2 Reduced ferredoxin + 2 CO2 + 2 H+ <=> Coenzyme M 7-mercaptoheptanoylthreonine-phosphate heterodisulfide + 2 Oxidized ferredoxin + 2 Formate (R11944, EC 1.8.98.6). Catalysed by heterodisulfide reductase subunit A2: hdrA; heterodisulfide reductase subunit B2: hdrB; heterodisulfide reductase subunit C2: hdrC; F420-non-reducing hydrogenase iron-sulfur subunit: mvhD, METEAL_40190.
Acetate <=> Acetyl phosphate. ATP + Acetate <=> ADP + Acetyl phosphate (R00315, EC 2.7.2.1). Catalysed by acetate kinase: ackA_1 (METEAL_09200), ackA_2 (METEAL_10910).
Acetyl phosphate <=> Acetyl-CoA. Acetyl-CoA + Orthophosphate <=> CoA + Acetyl phosphate (R00230, EC 2.3.1.8). Catalysed by phosphate acetyltransferase: pta (METEAL_06000).
Acetate <=> Acetyl-CoA. ATP + Acetate + CoA <=> AMP + Diphosphate + Acetyl-CoA (R00235, EC 6.2.1.1). Catalysed by acetyl-CoA synthetase: acsA2 (METEAL_36420), METEAL_36490.
(2R)-3-Sulfolactate => 3-Sulfopyruvate. (2R)-3-Sulfolactate + NAD+ <=> 3-Sulfopyruvate + NADH + H+ (R07136, EC 1.1.1.337). Catalysed by L-2-hydroxycarboxylate dehydrogenase (NAD+): METEAL_16280.
D-Fructose 1,6-bisphosphate => D-Fructose 6-phosphate. D-Fructose 1,6-bisphosphate + H2O <=> D-Fructose 6-phosphate + Orthophosphate (R00762, EC 3.1.3.11). Catalysed by fructose-1,6-bisphosphatase II: METEAL_10970; fructose-1,6-bisphosphatase II / sedoheptulose-1,7-bisphosphatase: METEAL_16250.
L-Serine => 5,10-Methylenetetrahydromethanopterin. L-Serine + 5,6,7,8-Tetrahydromethanopterin <=> 5,10-Methylenetetrahydromethanopterin + Glycine + H2O (R09099, EC 2.1.2.1). Catalysed by glycine hydroxymethyltransferase: METEAL_00090.
2-Phospho-D-glycerate <=> 3-Phospho-D-glycerate (R01518, EC 5.4.2.12). Catalysed by 2,3-bisphosphoglycerate-independent phosphoglycerate mutase: gpmI (METEAL_36200).
Formate => CO2. Formate + NAD+ <=> H+ + CO2 + NADH (R00519, EC 1.17.1.9). Catalysed by formate dehydrogenase iron-sulfur subunit: fdnH (METEAL_36550); formate dehydrogenase subunit gamma: nuoE2_2 (METEAL_24100).
